# D-Amino acid metabolism - Peromyscus maniculatus bairdii (prairie deer mouse)
KEGG pathway pmav00470
Organism: Peromyscus maniculatus bairdii (prairie deer mouse) (Eukaryotes > Animals > Mammals > Rodents)
The steps and any description are KEGG's general ones. This genome's genes are matched to them by orthology.
Only part of this genome's gene assignments is listed here.
Class: Metabolism > Metabolism of other amino acids

Reactions
  cis-4-Hydroxy-D-proline => 1-Pyrroline-4-hydroxy-2-carboxylate. cis-4-Hydroxy-D-proline + Oxygen <=> 1-Pyrroline-4-hydroxy-2-carboxylate + Hydrogen peroxide (R04221, EC 1.4.3.3). Catalysed by D-amino-acid oxidase: Dao (102910420).
  D-Ornithine => 5-Amino-2-oxopentanoic acid. D-Ornithine + H2O + Oxygen <=> 5-Amino-2-oxopentanoic acid + Ammonia + Hydrogen peroxide (R02457, EC 1.4.3.3). Catalysed by D-amino-acid oxidase: Dao.
  D-Arginine => 5-Guanidino-2-oxopentanoate. D-Arginine + H2O + Oxygen <=> 5-Guanidino-2-oxopentanoate + Ammonia + Hydrogen peroxide (R02923, EC 1.4.3.3). Catalysed by D-amino-acid oxidase: Dao.
  D-Aspartate => Oxaloacetate. D-Aspartate + H2O + Oxygen <=> Oxaloacetate + Ammonia + Hydrogen peroxide (R00359, EC 1.4.3.1). Catalysed by D-aspartate oxidase: Ddo (102927231).
  D-Glutamine => D-Glutamate. D-Glutamine + H2O <=> D-Glutamate + Ammonia (R01579, EC 3.5.1.2). Catalysed by glutaminase: Gls2 (102914977).
  D-Glutamate => 5-Oxo-D-proline. D-Glutamate <=> 5-Oxo-D-proline + H2O (R01583, EC 4.2.1.48). Catalysed by D-glutamate cyclase: Dglucy (102910182).
  L-Serine <=> D-Serine (R00589, EC 5.1.1.18). Catalysed by serine racemase: Srr (102903188).
  D-Proline => 1-Pyrroline-2-carboxylate. D-Proline + Oxygen <=> 1-Pyrroline-2-carboxylate + Hydrogen peroxide (R02894, EC 1.4.3.3). Catalysed by D-amino-acid oxidase: Dao.
